Malonyl-CoA biosynthesis in Thermus arciformis

Class: Lipid metabolism. Proteins placed by automatic annotation (unreviewed entries).

Sub-pathway: malonyl-CoA from acetyl-CoA
Step 1 of 1: biotin carboxylase (EC 6.3.4.14). Genes: SAMN04488243_11750 (A0A1G7H4E7)
  N(6)-biotinyl-L-lysyl-[protein] + hydrogencarbonate + ATP = N(6)-carboxybiotinyl-L-lysyl-[protein] + ADP + phosphate + H(+) [RHEA:13501]
Step 1 of 1: acetyl-CoA carboxytransferase (EC 2.1.3.15). Genes: accD (SAMN04488243_12635, A0A1G7IIG7), accA (SAMN04488243_12634, A0A1G7IJK2)
  N(6)-carboxybiotinyl-L-lysyl-[protein] + acetyl-CoA = N(6)-biotinyl-L-lysyl-[protein] + malonyl-CoA [RHEA:54728]
